# Penicillin and cephalosporin biosynthesis - Actinomadura parvosata subsp. kistnae
KEGG pathway noa00311
Organism: Actinomadura parvosata subsp. kistnae (Prokaryotes > Bacteria > Actinomycetota > Nonomuraea)
Derived from the reference map by orthology, which does not show that the pathway is active here.
Only part of this genome's gene assignments is listed here.
Class: Metabolism > Biosynthesis of other secondary metabolites

Reactions
* Cephalosporin C => Deacetylcephalosporin C. Cephalosporin C + H2O <=> Deacetylcephalosporin C + Acetate (R03062, EC 3.1.1.41). Catalysed by cephalosporin-C deacetylase: BKM31_05680, BKM31_21045, BKM31_24970.
* Penicillin => 6-Aminopenicillanate. Penicillin + H2O <=> Carboxylate + 6-Aminopenicillanate (R02170, EC 3.5.1.11). Catalysed by penicillin G amidase: BKM31_51835.
* Penicillin => Penicilloic acid. Penicillin + H2O <=> Penicilloic acid (R06363, EC 3.5.2.6). Catalysed by beta-lactamase class A: BKM31_01870, BKM31_16835, BKM31_38485.
